Fructose and mannose metabolism - Paludihabitans sp. MB14-C6
KEGG pathway palm00051
Organism: Paludihabitans sp. MB14-C6 (Prokaryotes > Bacteria > Clostridia > Paludihabitans)
Projected from a reference pathway through KEGG orthologs, so not all of it need apply to this organism.
Class: Metabolism > Carbohydrate metabolism

[GDP-Man biosynthesis, Fru-6P => GDP-Man (module M01000, complete in this genome)]
1. D-Fructose 6-phosphate <=> D-Mannose 6-phosphate. D-Mannose 6-phosphate <=> D-Fructose 6-phosphate (R00772, EC 5.3.1.8). Catalysed by mannose-6-phosphate isomerase: RBG61_08660.
2. D-Mannose 6-phosphate <=> D-Mannose 1-phosphate (R01818, EC 5.4.2.8). Catalysed by mannose-1-phosphate guanylyltransferase / phosphomannomutase: RBG61_05570.
3. D-Mannose 1-phosphate => GDP-mannose. GTP + D-Mannose 1-phosphate <=> Diphosphate + GDP-mannose (R00885, EC 2.7.7.13). Catalysed by mannose-1-phosphate guanylyltransferase / phosphomannomutase: RBG61_05570.

[Further reactions]
D-Fructose 6-phosphate => D-Fructose 1,6-bisphosphate. ATP + D-Fructose 6-phosphate <=> ADP + D-Fructose 1,6-bisphosphate (R00756, EC 2.7.1.11). Catalysed by 6-phosphofructokinase 1: pfkA (RBG61_01310); ATP-dependent phosphofructokinase / diphosphate-dependent phosphofructokinase: RBG61_06825.
D-Fructose 6-phosphate <=> D-Fructose 1,6-bisphosphate. Diphosphate + D-Fructose 6-phosphate <=> Orthophosphate + D-Fructose 1,6-bisphosphate (R00764, EC 2.7.1.90). Catalysed by ATP-dependent phosphofructokinase / diphosphate-dependent phosphofructokinase: RBG61_06825.
D-Fructose 1,6-bisphosphate <=> D-Glyceraldehyde 3-phosphate. D-Fructose 1,6-bisphosphate <=> Glycerone phosphate + D-Glyceraldehyde 3-phosphate (R01068, EC 4.1.2.13). Catalysed by fructose-bisphosphate aldolase, class II: fba (RBG61_13835).
D-Glyceraldehyde 3-phosphate <=> Glycerone phosphate (R01015, EC 5.3.1.1). Catalysed by triosephosphate isomerase (TIM): tpiA (RBG61_02570).
D-Fructose 1-phosphate <=> Glycerone phosphate + D-Glyceraldehyde (R02568, EC 4.1.2.13). Catalysed by fructose-bisphosphate aldolase, class II: fba.
D-Fructose 1-phosphate => D-Fructose 1,6-bisphosphate. ATP + D-Fructose 1-phosphate <=> ADP + D-Fructose 1,6-bisphosphate (R13203, EC 2.7.1.56). Catalysed by 1-phosphofructokinase: RBG61_10730.
L-Rhamnose <=> L-Rhamnulose (R02437, EC 5.3.1.14). Catalysed by L-rhamnose isomerase: RBG61_00525.
L-Rhamnulose => L-Rhamnulose 1-phosphate. ATP + L-Rhamnulose <=> ADP + L-Rhamnulose 1-phosphate (R03014, EC 2.7.1.5). Catalysed by rhamnulokinase: RBG61_11655, rhaB (RBG61_00520).
L-Rhamnulose 1-phosphate => (S)-Lactaldehyde + Glycerone phosphate. L-Rhamnulose 1-phosphate <=> Glycerone phosphate + (S)-Lactaldehyde (R02263, EC 4.1.2.19). Catalysed by rhamnulose-1-phosphate aldolase: rhaD (RBG61_00530).
alpha-D-Glucose <=> D-Fructose (R00878, EC 5.3.1.5). Catalysed by xylose isomerase: xylA (RBG61_04500).
L-Fucose <=> L-Fuculose (R03163, EC 5.3.1.25, 5.3.1.3). Catalysed by L-fucose/D-arabinose isomerase: RBG61_11660.
L-Fuculose 1-phosphate => (S)-Lactaldehyde + Glycerone phosphate. L-Fuculose 1-phosphate <=> Glycerone phosphate + (S)-Lactaldehyde (R02262, EC 4.1.2.17). Catalysed by L-fuculose-phosphate aldolase: RBG61_11650.
D-Allose 6-phosphate <=> D-Allulose 6-phosphate (R09030, EC 5.3.1.6). Catalysed by ribose 5-phosphate isomerase B: rpiB (RBG61_02800).

[Compounds on the reference map, across all species]
D-Fructose 6-phosphate; D-Fructose; GDP-mannose; Glycerone phosphate; D-Glyceraldehyde 3-phosphate; D-Mannose; (S)-Lactate; L-Sorbose; alpha-D-Glucose; D-Mannose 6-phosphate; GDP-L-fucose; D-Fructose 1,6-bisphosphate; Mannitol; (S)-Lactaldehyde; Mannan; L-Rhamnose; D-Glyceraldehyde; D-Mannose 1-phosphate; D-Mannitol 1-phosphate; beta-D-Fructose 2,6-bisphosphate; D-Sorbitol; L-Rhamnulose; GDP-D-mannuronate; L-Fucose; D-Fructose 1-phosphate; Sorbitol 6-phosphate; L-Fuculose 1-phosphate; L-Rhamnulose 1-phosphate; GDP-4-dehydro-6-deoxy-D-mannose; Fructan; D-Allose; L-Fuconate; L-Fuculose; (Alginate)n; L-Rhamnonate; L-Rhamnofuranose; 1,4-beta-D-Mannan; Sorbose 1-phosphate; D-Allose 6-phosphate; GDP-6-deoxy-D-talose; L-Fucose 1-phosphate; L-Rhamnono-1,4-lactone; GDP-6-deoxy-D-mannose; beta-D-Fructose 2-phosphate; 2-Dehydro-3-deoxy-L-fuconate; 2-Dehydro-3-deoxy-L-rhamnonate; (beta-D-Mannuronate)n; Oligouronide with 4-deoxy-alpha-L-erythro-hex-4-enopyranuronosyl group; ADP-mannose; 2-(alpha-D-Mannosyl)-3-phosphoglycerate; 2-O-(alpha-D-Mannosyl)-D-glycerate; L-Fucono-1,5-lactone; D-Allulose 6-phosphate; 2,4-Diketo-3-deoxy-L-fuconate; beta-L-Fucopyranose

[Modules complete in this genome]
GDP-Man biosynthesis, Fru-6P => GDP-Man (M01000)

[Related pathways]
Glycolysis / Gluconeogenesis; Galactose metabolism; Amino sugar and nucleotide sugar metabolism; Pyruvate metabolism
